Organism: Lentithecium fluviatile CBS 122367. Proteins placed by automatic annotation (unreviewed entries).

Sub-pathway: L-glutamate from L-proline
Step 2 of 2: L-glutamate gamma-semialdehyde dehydrogenase (EC 1.2.1.88). Genes: K458DRAFT_477098 (A0A6G1J5M1), K458DRAFT_327634 (A0A6G1JM65)
  L-glutamate 5-semialdehyde + NAD(+) + H2O = L-glutamate + NADH + 2 H(+) [RHEA:30235]

Pathway: L-proline degradation into L-glutamate (amino-acid degradation) in Lentithecium fluviatile CBS 122367.
